Organism: Spirodela polyrhiza
Source: MapMan bin assignment (MapMan store resource 545)

Genes assigned to this bin (1):
- spipo1g0027600

MapMan bin: Plant reproduction > flowering > autonomous floral-promotion pathway > flowering time factor (FLD)
Identifier: 28.1.2.5
Parent bin: Plant reproduction > flowering > autonomous floral-promotion pathway
